L-proline degradation into L-glutamate in Octopus sinensis

Class: Amino-acid degradation. Proteins placed by automatic annotation (unreviewed entries).

Sub-pathway: L-glutamate from L-proline
Step 2 of 2: L-glutamate gamma-semialdehyde dehydrogenase (EC 1.2.1.88). Genes: LOC115217850 (A0A6P7SZ24)
  L-glutamate 5-semialdehyde + NAD(+) + H2O = L-glutamate + NADH + 2 H(+) [RHEA:30235]
